Pyruvate oxidation in Caldilinea aerophila DSM 14535 NBRC 104270

Genome GCF_000281175.1 (Chloroflexota); 7 of 10 orthologous groups present.

- AcoB, Pyruvate/2-oxoglutarate/acetoin dehydrogenase complex, dehydrogenase (E1) component, beta subunit (COG0022; EC 1.2.4.1): CLDAP_RS00315 (WP_014431345.1, 329 aa), CLDAP_RS00935 (WP_014431465.1, 347 aa), CLDAP_RS08150 (WP_014432874.1, 327 aa), CLDAP_RS14765 (WP_014434212.1, 329 aa), CLDAP_RS17420 (WP_014434753.1, 820 aa), CLDAP_RS17645 (WP_014434800.1, 810 aa), CLDAP_RS21925 (WP_014433195.1, 678 aa)
- AceF, Pyruvate/2-oxoglutarate dehydrogenase complex, dihydrolipoamide acyltransferase (E2) component (COG0508; EC 2.3.1.12): CLDAP_RS00305 (WP_044276043.1, 236 aa), CLDAP_RS00310 (WP_014431344.1, 90 aa), CLDAP_RS09735 (WP_014433196.1, 419 aa), CLDAP_RS14760 (WP_014434211.1, 448 aa), CLDAP_RS17415 (WP_014434752.1, 469 aa), CLDAP_RS19530 (WP_014435179.1, 421 aa), CLDAP_RS21080 (WP_014432873.1, 512 aa)
- PorA, Pyruvate:ferredoxin oxidoreductase or related 2-oxoacid:ferredoxin oxidoreductase, alpha subunit (COG0674; EC 1.2.7.1): CLDAP_RS12355 (WP_044276483.1, 617 aa), CLDAP_RS12995 (WP_014433850.1, 367 aa), CLDAP_RS18420 (WP_044277622.1, 1184 aa)
- PorB, Pyruvate:ferredoxin oxidoreductase or related 2-oxoacid:ferredoxin oxidoreductase, beta subunit (COG1013; EC 1.2.7.1): CLDAP_RS12360 (WP_014433728.1, 349 aa), CLDAP_RS12990 (WP_197537546.1, 269 aa), CLDAP_RS18420 (WP_044277622.1, 1184 aa)
- PorG, Pyruvate:ferredoxin oxidoreductase or related 2-oxoacid:ferredoxin oxidoreductase, gamma subunit (COG1014; EC 1.2.7.1): CLDAP_RS12355 (WP_044276483.1, 617 aa), CLDAP_RS12985 (WP_014433848.1, 186 aa), CLDAP_RS18420 (WP_044277622.1, 1184 aa)
- AcoA, TPP-dependent pyruvate or acetoin dehydrogenase subunit alpha (COG1071; EC 1.2.4.1): CLDAP_RS00320 (WP_014431346.1, 327 aa), CLDAP_RS00930 (WP_014431464.1, 326 aa), CLDAP_RS08155 (WP_083857515.1, 340 aa), CLDAP_RS14770 (WP_014434213.1, 324 aa), CLDAP_RS17420 (WP_014434753.1, 820 aa), CLDAP_RS17645 (WP_014434800.1, 810 aa), CLDAP_RS21925 (WP_014433195.1, 678 aa)
- PDC1, TPP-dependent 2-oxoacid decarboxylase, includes indolepyruvate decarboxylase (COG3961; EC 4.1.1.1): CLDAP_RS18335 (WP_014434937.1, 538 aa)
Not found in this genome: PorD (COG1144), PflD (COG1882), AceE (COG2609)
